Disease: early-onset vitamin B6-dependent epilepsy 4
Species: Mus musculus
Database: Rat Genome Database disease ontology annotations
Description: A pyridoxine-dependent epilepsy that has material basis in homozygous or compound heterozygous mutation in the ALDH7A1 gene on chromosome 5q23.2.
Identifier: DOID:0070519
Synonyms: AASA dehydrogenase deficiency; antiquitin deficiency; EPEO4; EPILEPSY, EARLY-ONSET, 4, VITAMIN B6-DEPENDENT; PDE-ALDH7A1
Parent terms: is a pyridoxine-dependent epilepsy
Evidence codes: ISO sequence orthology

Genes annotated directly (1):
- Aldh7a1 (aldehyde dehydrogenase family 7, member A1): ISO from OMIM; ISO from ClinVar PMID:16199547
